Clusters of the STRING functional association network
Organism: Pseudoalteromonas rubra
Each line gives the genes, then the name.

ALU45704.1, ALU45705.1, ALU45706.1, ALU45707.1, ALU45708.1, ALU45709.1 -> Mixed, incl. Glyoxalase/Bleomycin resistance protein/Dioxygenase superfamily, and Formate metabolic process
ALU42934.1, ALU42935.1, ALU42936.1, ALU46060.1, ALU45186.1, ALU45187.1, ALU45367.1, ALU45368.1, ALU45369.1, ALU45917.1, ALU45918.1, ALU45919.1 -> Mixed, incl. Peptidase S9, prolyl oligopeptidase, catalytic domain, and Proline racemase
ALU46060.1, ALU45186.1, ALU45187.1, ALU45367.1, ALU45368.1, ALU45369.1 -> Mixed, incl. Putative esterase, and Proline racemase
ALU42934.1, ALU42935.1, ALU42936.1, ALU45917.1, ALU45918.1, ALU45919.1 -> Mixed, incl. Domain of unknown function (DUF4440), and X-Pro dipeptidyl-peptidase (S15 family)
ALU41450.1, ALU41569.1, ALU41571.1, ALU41572.1, ALU42166.1, ALU42167.1, ALU42168.1, ALU42169.1, ALU42170.1, ALU42282.1, ALU42283.1, ALU42488.1, ALU42636.1, ALU42862.1, ALU42878.1, ALU42879.1, ALU42880.1, ALU42885.1, ALU43167.1, ALU43404.1, ALU43413.1, ALU43753.1, ALU43754.1, ALU44030.1, ALU44031.1, ALU44032.1, ALU44033.1, ALU44034.1, ALU44041.1, ALU44045.1, ALU44046.1, ALU44047.1, ALU44048.1, ALU44049.1, ALU44512.1, ALU44513.1, ALU44537.1, ALU44538.1, ALU44900.1, ALU44901.1, ALU45225.1, ALU45465.1, ALU45645.1, ALU45849.1 -> Mostly uncharacterized, incl. Nucleus, and Twin-arginine translocation pathway, signal sequence
ALU41450.1, ALU42166.1, ALU42167.1, ALU42168.1, ALU42169.1, ALU42170.1, ALU42488.1, ALU42636.1, ALU42862.1, ALU42878.1, ALU42879.1, ALU42880.1, ALU42885.1, ALU43404.1, ALU43413.1, ALU43753.1, ALU43754.1, ALU44045.1, ALU44046.1, ALU44047.1, ALU44048.1, ALU44049.1, ALU44512.1, ALU44513.1, ALU44900.1, ALU44901.1, ALU45465.1, ALU45645.1, ALU45849.1 -> Mostly uncharacterized, incl. CENP-V/GFA domain, and Twin-arginine translocation pathway, signal sequence
ALU42495.1, ALU42630.1, ALU42804.1, ALU43871.1, recA -> DNA/RNA polymerase superfamily, and DNA recombination and repair protein RecA-like, ATP-binding domain
ALU41450.1, ALU42488.1, ALU42636.1, ALU42862.1, ALU42879.1, ALU42885.1, ALU43404.1, ALU43413.1, ALU44512.1, ALU44513.1, ALU44901.1, ALU45465.1, ALU45645.1 -> Mixed, incl. CENP-V/GFA domain, and Peptidase of plants and bacteria
ALU42636.1, ALU42879.1, ALU43404.1, ALU43413.1, ALU44901.1, ALU45465.1, ALU45645.1 -> Mixed, incl. Peptidase of plants and bacteria, and Pyridine nucleotide-disulphide oxidoreductase
ALU41450.1, ALU42488.1, ALU42862.1, ALU42885.1, ALU44512.1, ALU44513.1 -> CENP-V/GFA domain, and DinB/YfiT-like putative metalloenzymes
ALU42166.1, ALU42167.1, ALU42168.1, ALU42169.1, ALU42170.1, ALU43753.1, ALU43754.1, ALU44045.1, ALU44046.1, ALU44047.1, ALU44048.1, ALU44049.1, ALU45849.1 -> Mixed, incl. Twin-arginine translocation pathway, signal sequence, and Thioesterase-like superfamily
ALU42166.1, ALU42167.1, ALU42168.1, ALU42169.1, ALU42170.1, ALU43753.1, ALU43754.1, ALU45849.1 -> Mixed, incl. Thioesterase-like superfamily, and SMP-30/Gluconolactonase/LRE-like region
ALU44045.1, ALU44046.1, ALU44047.1, ALU44048.1, ALU44049.1 -> Twin-arginine translocation pathway, signal sequence, and Pyruvate decarboxylase/indolepyruvate decarboxylase-like
ALU41569.1, ALU41571.1, ALU41572.1, ALU42282.1, ALU42283.1, ALU43167.1, ALU44030.1, ALU44031.1, ALU44032.1, ALU44033.1, ALU44034.1, ALU44041.1, ALU44537.1, ALU44538.1, ALU45225.1 -> Mostly uncharacterized, incl. Calycin, and Ferritin-like
ALU41569.1, ALU41571.1, ALU41572.1, ALU42282.1, ALU42283.1 -> Mixed, incl. Transposase DDE domain, and Response to inorganic substance
ALU44030.1, ALU44031.1, ALU44032.1, ALU44033.1, ALU44034.1 -> Mixed, incl. Calycin, and Ferritin-like
ALU41577.1, ALU41755.1, ALU42234.1, ALU42235.1, ALU44982.1, ALU42253.1, ALU42254.1, ALU42891.1, ALU42892.1, ALU43140.1, ALU43141.1, ALU43142.1, ALU43143.1, ALU43539.1, ALU43540.1, ALU44846.1, ALU44847.1, putP, ALU45313.1, ALU45314.1, ALU46067.1, ALU45315.1, ALU45510.1, ALU45776.1, ALU45777.1, betA, ALU45779.1, ALU45780.1 -> Mostly uncharacterized, incl. Symport, and Choline metabolic process
ALU41577.1, ALU42234.1, ALU42235.1, ALU44982.1, ALU43140.1, ALU43141.1, ALU43142.1, ALU43143.1, ALU43539.1, ALU43540.1, ALU45776.1, ALU45777.1, betA, ALU45779.1, ALU45780.1 -> Mixed, incl. Choline metabolic process, and Putative nucleotidyltransferase DUF294
ALU45776.1, ALU45777.1, betA, ALU45779.1, ALU45780.1 -> Choline metabolic process, and Conserved hypothetical protein CHP02001
ALU41520.1, topA, ALU43941.1, ALU44745.1, ALU45850.1 -> DNA topoisomerase, type IA, central, and AAA domain
ALU42235.1, ALU44982.1, ALU43140.1, ALU43141.1, ALU43142.1, ALU43143.1 -> Putative nucleotidyltransferase DUF294, and Exonuclease, RNase T/DNA polymerase III
ALU41755.1, ALU42253.1, ALU42254.1, ALU42891.1, ALU42892.1, ALU44846.1, ALU44847.1, putP, ALU45313.1, ALU45314.1, ALU46067.1, ALU45315.1, ALU45510.1 -> Mixed, incl. Symport, and Microtubule
ALU41755.1, ALU42891.1, ALU42892.1, ALU44846.1, ALU44847.1, putP -> Symport, and Signal transduction c-di-GMP phosphodiesterase, EAL/HD-GYP domain-containing
ALU45313.1, ALU45314.1, ALU46067.1, ALU45315.1, ALU45510.1 -> Mixed, incl. Citrate transporter, and Metallo-peptidase family M12B Reprolysin-like
ALU41839.1, ALU41975.1, ALU42312.1, cysB, ALU42393.1, ALU42394.1, ALU42395.1, ALU42418.1, ALU42760.1, ALU43097.1, ALU43098.1, ALU43099.1, ALU43379.1, ALU43673.1, ALU43703.1, ALU44001.1, ALU44142.1, ALU44246.1, ALU44247.1, ALU44274.1, ALU45133.1, ALU44423.1, ALU44424.1, ALU45135.1, ALU44561.1, ALU44852.1, ALU44853.1, ALU44899.1, ALU45228.1, ALU45256.1, ALU45697.1, ALU46091.1, ALU45703.1, ALU45725.1, ALU45726.1, ALU45727.1, ALU45737.1, ALU45738.1, ALU46092.1, ALU45739.1, ALU45740.1, ALU46093.1, ALU45759.1, ALU45803.1, ALU45860.1, ALU45892.1, ALU45931.1, ALU45932.1, ALU45933.1, ALU45981.1, ALU45982.1, ALU45983.1, ALU46016.1, ALU46018.1, ALU46019.1 -> LysR substrate binding domain, and NADPH-dependent FMN reductase
ALU41839.1, ALU41975.1, ALU42312.1, cysB, ALU42418.1, ALU42760.1, ALU43097.1, ALU43098.1, ALU43099.1, ALU43379.1, ALU43703.1, ALU44001.1, ALU44142.1, ALU44246.1, ALU44247.1, ALU44274.1, ALU45133.1, ALU44423.1, ALU44424.1, ALU45135.1, ALU44561.1, ALU44852.1, ALU44853.1, ALU44899.1, ALU45228.1, ALU45256.1, ALU45703.1, ALU45725.1, ALU45726.1, ALU45727.1, ALU45737.1, ALU45738.1, ALU46092.1, ALU45739.1, ALU45740.1, ALU46093.1, ALU45759.1, ALU45803.1, ALU45860.1, ALU45892.1, ALU45931.1, ALU45932.1, ALU45933.1, ALU45981.1, ALU45982.1, ALU45983.1, ALU46016.1, ALU46018.1, ALU46019.1 -> LysR substrate binding domain, and NADPH-dependent FMN reductase
ALU41839.1, ALU41975.1, ALU42312.1, cysB, ALU42418.1, ALU42760.1, ALU43097.1, ALU43098.1, ALU43099.1, ALU43379.1, ALU44001.1, ALU44142.1, ALU44246.1, ALU44247.1, ALU44274.1, ALU45133.1, ALU44561.1, ALU44852.1, ALU44853.1, ALU44899.1, ALU45228.1, ALU45256.1, ALU45703.1, ALU45725.1, ALU45726.1, ALU45727.1, ALU45737.1, ALU45759.1, ALU45803.1, ALU45860.1, ALU45892.1, ALU45931.1, ALU45932.1, ALU45933.1, ALU45981.1, ALU45982.1, ALU45983.1, ALU46016.1, ALU46018.1, ALU46019.1 -> LysR substrate binding domain, and NADPH-dependent FMN reductase
ALU41839.1, ALU41975.1, ALU42312.1, cysB, ALU42418.1, ALU42760.1, ALU43097.1, ALU43098.1, ALU43099.1, ALU43379.1, ALU44001.1, ALU44142.1, ALU44246.1, ALU44247.1, ALU44274.1, ALU45133.1, ALU44561.1, ALU44852.1, ALU44853.1, ALU44899.1, ALU45228.1, ALU45256.1, ALU45703.1, ALU45725.1, ALU45726.1, ALU45727.1, ALU45737.1, ALU45759.1, ALU45803.1, ALU45860.1, ALU45892.1, ALU46016.1, ALU46018.1, ALU46019.1 -> LysR substrate binding domain, and Acetylation
ALU41839.1, ALU41975.1, ALU42312.1, cysB, ALU42418.1, ALU42760.1, ALU43097.1, ALU43098.1, ALU43099.1, ALU43379.1, ALU44001.1, ALU44142.1, ALU44246.1, ALU44247.1, ALU44274.1, ALU45133.1, ALU44561.1, ALU44852.1, ALU44853.1, ALU44899.1, ALU45228.1, ALU45256.1, ALU45703.1, ALU45727.1, ALU45737.1, ALU45759.1, ALU45803.1, ALU45860.1, ALU45892.1 -> LysR substrate binding domain
ALU41839.1, ALU41975.1, ALU42312.1, cysB, ALU42418.1, ALU42760.1, ALU43379.1, ALU44001.1, ALU44142.1, ALU44274.1, ALU45133.1, ALU44561.1, ALU44852.1, ALU44853.1, ALU44899.1, ALU45228.1, ALU45256.1, ALU45703.1, ALU45727.1, ALU45737.1, ALU45759.1, ALU45803.1, ALU45860.1, ALU45892.1 -> LysR substrate binding domain
ALU41839.1, ALU41975.1, ALU42312.1, ALU42760.1, ALU43379.1, ALU44001.1, ALU44274.1, ALU45133.1, ALU44561.1, ALU45256.1, ALU45703.1, ALU45727.1, ALU45737.1, ALU45759.1, ALU45803.1, ALU45860.1, ALU45892.1 -> LysR substrate binding domain
ALU41975.1, ALU42760.1, ALU44274.1, ALU45703.1, ALU45892.1 -> LysR substrate binding domain
ALU45133.1, ALU44561.1, ALU45727.1, ALU45737.1, ALU45803.1 -> LysR, substrate-binding
uvrC, ruvB, ruvA, ruvC, ALU43938.1, ALU44420.1 -> Endodeoxyribonuclease complex
ALU43703.1, ALU45738.1, ALU46092.1, ALU45739.1, ALU45740.1, ALU46093.1 -> Mixed, incl. Predicted permease, and Phosphoenolpyruvate phosphomutase
ALU42393.1, ALU42394.1, ALU42395.1, ALU43673.1, ALU45697.1, ALU46091.1 -> Mixed, incl. Collagen triple helix repeat, and Methyltransferase domain
ALU42726.1, ALU42727.1, ALU42728.1, ALU42729.1, ALU44532.1 -> Oxidoreductase Oye-like, and DNA-binding HTH domain, TetR-type, conserved site
ALU43134.1, ALU43729.1, ALU44069.1, ppk1, ALU44071.1, ALU44072.1, pstA, pstB, phoU, ALU44076.1, ALU44077.1, ALU44078.1, ALU45556.1, ALU46088.1, ALU45557.1 -> Mixed, incl. Phosphate ion transport, and Ppx/GppA phosphatase
ALU43134.1, ALU44072.1, pstA, pstB, phoU -> Phosphate ion transmembrane transport, and PhoU-like domain superfamily
ALU43729.1, ALU44069.1, ppk1, ALU44071.1, ALU45556.1, ALU46088.1, ALU45557.1 -> Mixed, incl. Ppx/GppA phosphatase, and ACT domain
